Protein homeostasis > ubiquitin-proteasome system > 26S proteasome > 19S regulatory particle > non-ATPase components > regulatory component RPN9
Oryza sativa ssp. indica, MapMan bin assignment (PLAZA 5.0)

Identifier: 19.2.5.2.2.8
Parent bin: Protein homeostasis > ubiquitin-proteasome system > 26S proteasome > 19S regulatory particle > non-ATPase components

Genes assigned to this bin (2):
- OsR498G0101102800.01
- OsR498G0305452300.01
